Phosphatidylethanolamine biosynthesis in Flavobacterium zepuense

Class: Phospholipid metabolism. Proteins placed by automatic annotation (unreviewed entries).

Sub-pathway: phosphatidylethanolamine from CDP-diacylglycerol
Step 2 of 2: phosphatidylserine decarboxylase (EC 4.1.1.65). Genes: psd (FMM05_12625, A0A552V0K6)
  a 1,2-diacyl-sn-glycero-3-phospho-L-serine + H(+) = a 1,2-diacyl-sn-glycero-3-phosphoethanolamine + CO2 [RHEA:20828]
